Reactions with no subsystem in unclassified Clostridiales 5 (metagenomic species pangenome msp_1136) (part 2 of 2)
Subsystem of Gut microbiome atlas model msp_1136, a genome-scale metabolic model of unclassified Clostridiales 5 (metagenomic species pangenome msp_1136). It holds 394 reactions.

reaction | equation | compartment | EC | gene rule | PMID
rxn08958: murein polymerizing transglycosylase 2 (three linked units) | Undecaprenyl-diphospho-N-acetylmuramoyl--N-acetylglucosamine-L-ala-D-glu-meso-2-6-diaminopimeloyl-D-ala-D-ala + two linked disacharide pentapeptide murein units (uncrosslinked, middle of chain) <=> Bactoprenyl diphosphate + three linked disacharide pentapeptide murein units (uncrosslinked, middle of chain) | cytosol | - | - | -
rxn08889: murein crosslinking transpeptidase 1A:(A2pm->D-ala) (periplasm) | three linked disacharide pentapeptide murein units (uncrosslinked, middle of chain) <=> 2 D-Alanine + three disacharide linked murein units (pentapeptide crosslinked tetrapeptide (A2pm->D-ala) tetrapeptide corsslinked tetrapeptide (A2pm->D-ala)) (middle of chain) | cytosol | - | - | -
rxn08890: murein D,D-carboxypeptidase (murein5px4p) (periplasm) | H2O + two disacharide linked murein units, pentapeptide crosslinked tetrapeptide (A2pm->D-ala) (middle of chain) <=> D-Alanine + two disacharide linked murein units, tetrapeptide corsslinked tetrapeptide (A2pm->D-ala) (middle of chain) | cytosol | 3.4.16.4 | - | -
rxn08891: murein D,D-carboxypeptidase (murein5px4px4p) (periplasm) | H2O + three disacharide linked murein units (pentapeptide crosslinked tetrapeptide (A2pm->D-ala) tetrapeptide corsslinked tetrapeptide (A2pm->D-ala)) (middle of chain) <=> D-Alanine + three disacharide linked murein units (tetrapeptide crosslinked tetrapeptide (A2pm->D-ala) & tetrapeptide corsslinked tetrapeptide (A2pm->D-ala)) (middle of chain) | cytosol | 3.4.16.4 | - | -
rxn08892: murein D,D-carboxypeptidase (murein5p5p) (periplasm) | H2O + two linked disacharide pentapeptide murein units (uncrosslinked, middle of chain) <=> D-Alanine + two linked disacharide pentapeptide and tetrapeptide murein units (uncrosslinked, middle of chain) | cytosol | 3.4.16.4 | - | -
rxn08893: murein D,D-carboxypeptidase (murein5p4p) (periplasm) | H2O + two linked disacharide pentapeptide and tetrapeptide murein units (uncrosslinked, middle of chain) <=> D-Alanine + two linked disacharide tetrapeptide murein units (uncrosslinked, middle of chain) | cytosol | 3.4.16.4 | - | -
rxn08894: murein D,D-carboxypeptidase (murein5p3p) (periplasm) | H2O + two linked disacharide pentapeptide and tripeptide murein units (uncrosslinked, middle of chain) <=> D-Alanine + two linked disacharide tetrapeptide and tripeptide murein units (uncrosslinked, middle of chain) | cytosol | 3.4.16.4 | - | -
rxn08929: murein L,D-carboxypeptidase (murein4p3p) (periplasm) | H2O + two linked disacharide tetrapeptide and tripeptide murein units (uncrosslinked, middle of chain) <=> D-Alanine + two linked disacharide tripeptide murein units (uncrosslinked, middle of chain) | cytosol | 3.4.17.13 | - | -
rxn08897: murein D,D-endopeptidase (murein5px4p) (periplasm) | H2O + two disacharide linked murein units, pentapeptide crosslinked tetrapeptide (A2pm->D-ala) (middle of chain) <=> two linked disacharide pentapeptide and tetrapeptide murein units (uncrosslinked, middle of chain) | cytosol | - | - | -
rxn03902: UDPMurAc(oyl-L-Ala-D-gamma-Glu-L-Lys-D-Ala-D-Ala):undecaprenyl- | Undecaprenylphosphate + UDP-N-acetylmuramoyl-L-alanyl-D-glutamyl-L-lysyl-D-alanyl-D-alanine <=> UMP + N-acetylmuramoyl-L-alanyl-D-glutamyl-L-lysyl-D-alanyl-D-alanine-diphosphoundecaprenol | cytosol | 2.7.8.13 | - | -
rxn03405: UDP-N-acetylglucosamine-N-acetylmuramyl-(pentapeptide)pyrophosphoryl-undecaprenol N-acetylglucosamine transferase | UDP-N-acetylglucosamine + N-acetylmuramoyl-L-alanyl-D-glutamyl-L-lysyl-D-alanyl-D-alanine-diphosphoundecaprenol <=> UDP + Undecaprenyl-diphospho-N-acetylmuramoyl-(N-acetylglucosamine)-L-alanyl-D-glutamyl-L-lysyl-D-alanyl-D-alanine | cytosol | 2.4.1.227 | - | -
rxn03406: Undecaprenyl-diphospho-N-acetylmuramoyl-(N-acetylglucosamine)- | ATP + NH3 + Undecaprenyl-diphospho-N-acetylmuramoyl-(N-acetylglucosamine)-L-alanyl-D-glutamyl-L-lysyl-D-alanyl-D-alanine => ADP + Phosphate + H+ + Undecaprenyl-diphospho-N-acetylmuramoyl-(N-acetylglucosamine)-L-alanyl-D-glutaminyl-L-lysyl-D-alanyl-D-alanine | cytosol | 6.3.1.2 | - | -
rxn05050: 5'-ribonucleotide phosphohydrolase | H2O + 5'-Ribonucleotide => Phosphate + H+ + Ribonucleoside | cytosol | 3.1.3.5 | - | -
rxn05089: S-prenyl-L-cysteine:oxygen oxidoreductase | H2O + O2 + Prenyl-L-cysteine => H2O2 + L-Cysteine + Prenal | cytosol | 1.8.3.5 | - | -
rxn10003: phosphopantothenate-cysteine ligase | CTP + L-Cysteine + 4-phosphopantothenate => Phosphate + H+ + CDP + (R)-4'-Phosphopantothenoyl-L-cysteine | cytosol | 6.3.2.5 | - | -
rxn05247: FACOAL140(ISO) | ATP + CoA + H+ + fa1 => PPi + AMP + fa1coa | cytosol | 6.2.1.3 | - | -
rxn05248: FACOAL150(anteiso) | ATP + CoA + H+ + fa4 => PPi + AMP + fa4coa | cytosol | 6.2.1.3 | - | -
rxn05249: FACOAL150(ISO) | ATP + CoA + H+ + fa3 => PPi + AMP + fa3coa | cytosol | 6.2.1.3 | - | -
rxn05250: FACOAL160(ISO) | ATP + CoA + H+ + fa6 => PPi + AMP + fa6coa | cytosol | 6.2.1.3 | - | -
rxn05251: FACOAL170(anteiso) | ATP + CoA + H+ + fa12 => PPi + AMP + fa12coa | cytosol | 6.2.1.3 | - | -
rxn05252: FACOAL170(ISO) | ATP + CoA + H+ + fa11 => PPi + AMP + fa11coa | cytosol | 6.2.1.3 | - | -
rxn05733: cysteine synthase (Thiosulfate) | H2S2O3 + O-Acetyl-L-serine + trdrd => Acetate + Sulfite + L-Cysteine + trdox | cytosol | 4.2.99.8, 2.5.1.47, 2.5.1.49 | - | -
rxn05778 | NADH + NH3 + 2-Oxo acid => H2O + NAD + alpha-Amino acid | cytosol | 1.4.1.1, 1.4.1.2, 1.4.1.3, 1.4.1.4, 1.4.1.5, 1.4.1.7, 1.4.1.8, 1.4.1.9, 1.4.1.10, 1.4.1.12, 1.4.1.15, 1.4.1.19, 1.4.1.20 | - | -
rxn05779 | NADPH + NH3 + 2-Oxo acid => H2O + NADP + alpha-Amino acid | cytosol | 1.4.1.1, 1.4.1.2, 1.4.1.3, 1.4.1.4, 1.4.1.5, 1.4.1.7, 1.4.1.8, 1.4.1.9, 1.4.1.10, 1.4.1.12, 1.4.1.15, 1.4.1.19, 1.4.1.20 | - | -
rxn05853: Aldehyde:NAD+ oxidoreductase | H2O + NAD + RCHO => NADH + Carboxylic acid + 2 H+ | cytosol | 1.2.1.3 | - | -
rxn05872: Secondary_alcohol:NAD+ oxidoreductase | NADH + H+ + Ketone => NAD + Secondary alcohol | cytosol | 1.1.1.1 | - | -
rxn05873: primary_alcohol:NADP+ oxidoreductase | NADPH + H+ + RCHO => NADP + 1-Alcohol | cytosol | 1.1.1.2, 1.1.1.71 | - | -
rxn05874: Orthophosphoric-monoester phosphohydrolase (alkaline optimum) | H2O + Phosphate monoester => Phosphate + Alcohol + H+ | cytosol | 3.1.3.1, 3.1.3.2 | - | -
rxn05962: 2-Lysophosphatidylcholine acylhydrolase | 2 H2O + Lecithin => 2 Carboxylic acid + 2 H+ + Glycerophosphocholine | cytosol | 3.1.1.5 | - | -
rxn06108: NADH:ubiquinone oxidoreductase | NADH + H+ + Q => NAD + QH2 | cytosol | 1.6.5.3 | - | -
rxn06285 | S-Adenosyl-L-methionine + DNA adenine => S-Adenosyl-homocysteine + H+ + DNA 6-methylaminopurine | cytosol | 2.1.1.72 | - | -
rxn06298: tRNA-uridine uracilmutase | tRNA uridine => tRNA pseudouridine | cytosol | 5.4.99.12 | - | -
rxn06328: alpha-L-fucoside fucohydrolase | H2O + alpha-L-Fucoside => Alcohol + L-Fucose | cytosol | 3.2.1.51 | - | -
rxn06347: (3R)-3-Hydroxyacyl-CoA hydro-lyase | (R)-3-Hydroxyacyl-CoA <=> H2O + cis-2,3-Dehydroacyl-CoA | cytosol | 4.2.1.17 | - | -
rxn06394 | H2O + GM3 => Neu5Ac + LacCer | cytosol | 3.2.1.18 | - | -
rxn06459: 5,10-Methylenetetrahydrofolate:tRNA-UpsiC | 5-10-Methylenetetrahydrofolate + FADH2 + tRNA UpsiC => FAD + Tetrahydrofolate + tRNA TpsiC | cytosol | 2.1.1.74 | - | -
rxn06485: tRNA-guanine:queuine tRNA-ribosyltransferase | Base Q + tRNA guanine => H+ + Guanine + tRNA queuine | cytosol | 2.4.2.29 | - | -
rxn06500: (S)-2-haloacid halidohydrolase | H2O + (S)-2-Haloacid <=> 2 H+ + Halide + (R)-2-Hydroxyacid | cytosol | 3.8.1.2, 3.8.1.10 | - | -
rxn06522: Monocarboxylic acid amide amidohydrolase | H2O + Monocarboxylic acid amide => NH3 + Carboxylic acid | cytosol | 3.5.1.4 | - | -
rxn06584: S-(2-Hydroxyacyl)glutathione hydrolase | H2O + S-(2-Hydroxyacyl)glutathione => GSH + 2-Hydroxy carboxylate | cytosol | 3.1.2.6 | - | -
rxn08171: arsenate reductase | 2 GSH + 2 H+ + Arsenate <=> H2O + Oxidized glutathione + Arsenite | cytosol | 1.20.4.1 | - | -
rxn06624: Aminoacyl-tRNA aminoacylhydrolase | H2O + N-Substituted aminoacyl-tRNA => H+ + tRNA + N-Substituted amino acid | cytosol | 3.1.1.29 | - | -
rxn06648: 2'-Deoxyribonucleoside triphosphate:oxydized-thioredoxin | Ribonucleoside triphosphate + trdrd => H2O + 2'-Deoxyribonucleoside triphosphate + trdox | cytosol | 1.17.4.2 | - | -
rxn06726: Biotin:apo-[acetyl-CoA:carbondioxide ligase (ADP-forming)] ligase | ATP + H+ + BIOT + Apo-[acetyl-CoA carboxylase] => PPi + AMP + Holo-[acetyl-CoA carboxylase] | cytosol | 6.3.4.15 | - | -
rxn06752 | H2O + GM2 => Neu5Ac + GA2 | cytosol | 3.2.1.18 | - | -
rxn02495: beta-D-Galactosyl-1,4-beta-D-glucosylceramide | H2O + GA2 => N-Acetyl-D-chondrosamine + LacCer | cytosol | 3.2.1.52 | - | -
rxn06760 | H2O + GD1a => Neu5Ac + GM1 | cytosol | 3.2.1.18 | - | -
rxn06768: Formate acetyltransferase-glycine | S-Adenosyl-L-methionine + Dihydroflavodoxin + [Formate C-acetyltransferase]-glycine <=> L-Methionine + 5'-Deoxyadenosine + Flavodoxin semiquinone + [Formate C-acetyltransferase]-glycin-2-yl radical | cytosol | 1.97.1.4 | - | -
rxn06823: Cyanoglycoside glucohydrolase | H2O + Cyanoglycoside => D-Glucose + Cyanohydrin | cytosol | 3.2.1.21 | - | -
rxn08129: Amylomaltase (maltohexaose) | Maltose + Maltohexaose <=> D-Glucose + Maltoheptaose | cytosol | 2.4.1.25 | - | -
rxn09502: Glucokinase | ATP + D-Glucose => ADP + beta-D-Glucose 6-phosphate | cytosol | 2.7.1.2 | - | -
rxn09978: beta-glucosidase (methyl-alpha-D-glucoside) | H2O + alpha-Methyl-D-glucoside <=> D-Glucose + Methanol | cytosol | 3.2.1.21 | - | -
rxn09979: beta-glucosidase | H2O + beta-Methylglucoside <=> D-Glucose + Methanol | cytosol | 3.2.1.21 | - | -
rxn06196: Protein-L-glutamate-O4-methyl-ester acylhydrolase | H2O + Protein glutamate methyl ester <=> H+ + Methanol + Protein glutamate | cytosol | 3.1.1.61 | - | -
rxn06195: S-Adenosyl-L-methionine:protein-L-glutamate O-methyltransferase | S-Adenosyl-L-methionine + Protein glutamate => S-Adenosyl-homocysteine + Protein glutamate methyl ester | cytosol | 2.1.1.80 | - | -
rxn06889 | cis-3-Chloro-2-propene-1-ol => 2 H+ + cis-3-Chloroallyl aldehyde | cytosol | 1.1.1.1 | - | -
rxn06947: Formyl-L-methionyl peptide amidohydrolase | H2O + Formyl-L-methionyl peptide <=> Formate + H+ + Methionyl peptide | cytosol | 3.5.1.88 | - | -
rxn06958: rubredoxin:superoxide oxidoreductase | 2 H+ + O2- + Reduced rubredoxin <=> H2O2 + Oxidized rubredoxin | cytosol | 1.15.1.2 | - | -
rxn07056 | H2O + Amide => NH3 + Carboxylic acid | cytosol | 3.5.1.1, 3.5.1.2, 3.5.1.3, 3.5.1.4, 3.5.1.5, 3.5.1.6, 3.5.1.12, 3.5.1.19, 3.5.1.20, 3.5.1.29, 3.5.1.30, 3.5.1.35, 3.5.1.38, 3.5.1.42, 3.5.1.43, 3.5.1.44 | - | -
rxn07059 | NH3 + Amide => H2O + H+ + Amidines | cytosol | 3.5.3.5, 3.5.3.6, 3.5.3.9, 3.5.3.12, 3.5.3.13 | - | -
rxn07452: FAD AMP-lyase (cyclic-FMN-forming) | AMP + Riboflavin cyclic-4',5'-phosphate => FAD | cytosol | 4.6.1.15 | - | -
rxn07846 | 2 GTP <=> 2 PPi + cdiGMP | cytosol | 4.6.1.- | - | -
rxn07987: 3-oxoacyl-[acyl-carrier-protein] reductase (n-C12:1) | NADPH + H+ + 3-oxo-cis-dodec-5-enoyl-[acyl-carrier protein] => NADP + (R)-3-hydroxy-cis-dodec-5-enoyl-[acyl-carrier protein] | cytosol | 1.1.1.100 | - | -
rxn07989: 3-oxoacyl-[acyl-carrier-protein] reductase (n-C14:1) | NADPH + H+ + 3-oxo-cis-myristol-7-eoyl-[acyl-carrier protein] => NADP + (R)-3-hydroxy-cis-myristol-7-eoyl-[acyl-carrier protein] | cytosol | 1.1.1.100 | - | -
rxn07991: 3-oxoacyl-[acyl-carrier-protein] reductase (n-C16:1) | NADPH + H+ + 3-oxo-cis-palm-9-eoyl-[acyl-carrier protein] => NADP + (R)-3-hydroxy-cis-palm-9-eoyl-[acyl-carrier protein] | cytosol | 1.1.1.100 | - | -
rxn07992: 3-oxoacyl-[acyl-carrier-protein] reductase (n-C18:0) | NADPH + H+ + 3-Oxooctadecanoyl-[acyl-carrier protein] => NADP + R-3-Hydroxyoctadecanoyl-acyl-carrierprotein- | cytosol | 1.1.1.100 | - | -
rxn07993: 3-oxoacyl-[acyl-carrier-protein] reductase (n-C18:1) | NADPH + H+ + 3-oxo-cis-vacc-11-enoyl-[acyl-carrier protein] => NADP + (R)-3-hydroxy-cis-vacc-11-enoyl-[acyl-carrier protein] | cytosol | 1.1.1.100 | - | -
rxn07994: 3-oxoacyl-[acyl-carrier-protein] reductase (n-C4:0) | NADPH + H+ + Acetoacetyl-ACP => NADP + (R)-3-Hydroxyacyl-[acyl-carrier protein] | cytosol | 1.1.1.100 | - | -
rxn08294: diacylglycerol kinase (n-C12:0) | ATP + 1,2-Diacyl-sn-glycerol didodecanoyl => ADP + 1,2-didodecanoyl-sn-glycerol 3-phosphate | cytosol | 2.7.1.107 | - | -
rxn08295: diacylglycerol kinase (n-C14:0) | ATP + 1,2-Diacyl-sn-glycerol ditetradecanoyl => ADP + 1,2-ditetradecanoyl-sn-glycerol 3-phosphate | cytosol | 2.7.1.107 | - | -
rxn08296: diacylglycerol kinase (n-C14:1) | ATP + 1,2-Diacyl-sn-glycerol ditetradec-7-enoyl => ADP + 1,2-ditetradec-7-enoyl-sn-glycerol 3-phosphate | cytosol | 2.7.1.107 | - | -
rxn08297: diacylglycerol kinase (n-C16:0) | ATP + 1,2-Diacyl-sn-glycerol dihexadecanoyl => ADP + 1,2-dihexadecanoyl-sn-glycerol 3-phosphate | cytosol | 2.7.1.107 | - | -
rxn08298: diacylglycerol kinase (n-C16:1) | ATP + 1,2-Diacyl-sn-glycerol dihexadec-9-enoyl => ADP + 1,2-dihexadec-9-enoyl-sn-glycerol 3-phosphate | cytosol | 2.7.1.107 | - | -
rxn08299: diacylglycerol kinase (n-C18:0) | ATP + 1,2-Diacyl-sn-glycerol dioctadecanoyl => ADP + 1,2-dioctadecanoyl-sn-glycerol 3-phosphate | cytosol | 2.7.1.107 | - | -
rxn08300: diacylglycerol kinase (n-C18:1) | ATP + 1,2-Diacyl-sn-glycerol dioctadec-11-enoyl => ADP + 1,2-dioctadec-11-enoyl-sn-glycerol 3-phosphate | cytosol | 2.7.1.107 | - | -
rxn08413: 3-hydroxyacyl-CoA dehydratase (3-hydroxyoctadecanoyl-CoA) | H2O + (2E)-Octadecenoyl-CoA => (S)-3-Hydroxyoctadecanoyl-CoA | cytosol | 4.2.1.17 | - | -
rxn08448: fatty-acid-CoA ligase (decanoate transport via vectoral Co-A coupling) | ATP + CoA + H+ + Decanoate => PPi + AMP + Decanoyl-CoA | cytosol | 6.2.1.3 | - | -
rxn08456: fatty-acid-CoA ligase (hexanoate transport via vectoral Co-A coupling) | ATP + CoA + H+ + Hexanoate => PPi + AMP + Hexanoyl-CoA | cytosol | 6.2.1.3 | - | -
rxn08457: fatty-acid-CoA ligase (octanoate transport via vectoral Co-A coupling) | ATP + CoA + H+ + octanoate => PPi + AMP + Octanoyl-CoA | cytosol | 6.2.1.3 | - | -
rxn08668: Glycerophosphodiester phosphodiesterase (Glycerophosphoserine) | H2O + Glycerophosphoserine => L-Serine + Glycerol-3-phosphate | cytosol | 3.1.4.46 | - | -
rxn08803: Lysophospholipase L1 (2-acylglycerophosphoethanolamine, n-C12:0) (periplasm) | H2O + 1-Acyl-sn-glycero-3-phosphoethanolamine dodecanoyl => H+ + Glycerophosphoethanolamine + ddca | cytosol | 3.1.1.5 | - | -
rxn08804: Lysophospholipase L1 (2-acylglycerophosphoethanolamine, n-C14:0) (periplasm) | H2O + 1-Acyl-sn-glycero-3-phosphoethanolamine tetradecanoyl => H+ + Glycerophosphoethanolamine + Myristic acid | cytosol | 3.1.1.5 | - | -
rxn08805: Lysophospholipase L1 (2-acylglycerophosphoethanolamine, n-C14:1) (periplasm) | H2O + 1-Acyl-sn-glycero-3-phosphoethanolamine tetradec-7-enoyl => H+ + Glycerophosphoethanolamine + tetradecenoate | cytosol | 3.1.1.5 | - | -
rxn08806: Lysophospholipase L1 (2-acylglycerophosphoethanolamine, n-C16:0) (periplasm) | H2O + 1-Acyl-sn-glycero-3-phosphoethanolamine hexadecanoyl => H+ + Palmitate + Glycerophosphoethanolamine | cytosol | 3.1.1.5 | - | -
rxn08807: Lysophospholipase L1 (2-acylglycerophosphoethanolamine, n-C16:1) (periplasm) | H2O + 1-Acyl-sn-glycero-3-phosphoethanolamine hexadec-9-enoyl => H+ + Glycerophosphoethanolamine + hexadecenoate | cytosol | 3.1.1.5 | - | -
rxn08808: Lysophospholipase L1 (2-acylglycerophosphoethanolamine, n-C18:0) (periplasm) | H2O + H+ + L-2-Lysophosphatidylethanolamine => Glycerophosphoethanolamine + ocdca | cytosol | 3.1.1.5 | - | -
rxn08809: Lysophospholipase L1 (2-acylglycerophosphoethanolamine, n-C18:1) (periplasm) | H2O + L-2-Lysophosphatidylethanolamine => H+ + Glycerophosphoethanolamine + octadecenoate | cytosol | 3.1.1.5 | - | -
rxn08810: Lysophospholipase L1 (2-acylglycerophosphoglycerol, n-C12:0) (periplasm) | H2O + 1-Acyl-sn-glycero-3-phosphoglycerol dodecanoyl => H+ + ddca + Glycerophosphoglycerol | cytosol | 3.1.1.5 | - | -
rxn08669: Glycerophosphodiester phosphodiesterase (Glycerophosphoglycerol) | H2O + Glycerophosphoglycerol => Glycerol-3-phosphate + Glycerol | cytosol | 3.1.4.46 | - | -
rxn08811: Lysophospholipase L1 (2-acylglycerophosphoglycerol, n-C14:0) (periplasm) | H2O + 1-Acyl-sn-glycero-3-phosphoglycerol tetradecanoyl => H+ + Glycerophosphoglycerol + Myristic acid | cytosol | 3.1.1.5 | - | -
rxn08812: Lysophospholipase L1 (2-acylglycerophosphoglycerol, n-C14:1) (periplasm) | H2O + 1-Acyl-sn-glycero-3-phosphoglycerol tetradec-7-enoyl => H+ + Glycerophosphoglycerol + tetradecenoate | cytosol | 3.1.1.5 | - | -
rxn08813: Lysophospholipase L1 (2-acylglycerophosphoglycerol, n-C16:0) (periplasm) | H2O + 1-Acyl-sn-glycero-3-phosphoglycerol hexadecanoyl => H+ + Palmitate + Glycerophosphoglycerol | cytosol | 3.1.1.5 | - | -
rxn08814: Lysophospholipase L1 (2-acylglycerophosphoglycerol, n-C16:1) (periplasm) | H2O + 1-Acyl-sn-glycero-3-phosphoglycerol hexadec-9-enoyl => H+ + Glycerophosphoglycerol + hexadecenoate | cytosol | 3.1.1.5 | - | -
rxn08815: Lysophospholipase L1 (2-acylglycerophosphoglycerol, n-C18:0) (periplasm) | H2O + 1-Acyl-sn-glycero-3-phosphoglycerol octadecanoyl => H+ + ocdca + Glycerophosphoglycerol | cytosol | 3.1.1.5 | - | -
rxn08816: Lysophospholipase L1 (2-acylglycerophosphoglycerol, n-C18:1) (periplasm) | H2O + 1-Acyl-sn-glycero-3-phosphoglycerol octadec-11-enoyl => H+ + Glycerophosphoglycerol + octadecenoate | cytosol | 3.1.1.5 | - | -
rxn08817: Lysophospholipase L2 (2-acylglycerophosphotidate, n-C12:0) | H2O + 2-dodecanoyl-sn-glycerol 3-phosphate => H+ + Glycerol-3-phosphate + ddca | cytosol | 3.1.1.5 | - | -
rxn08818: Lysophospholipase L2 (2-acylglycerophosphotidate, n-C14:0) | H2O + 2-tetradecanoyl-sn-glycerol 3-phosphate => H+ + Glycerol-3-phosphate + Myristic acid | cytosol | 3.1.1.5 | - | -
rxn08819: Lysophospholipase L2 (2-acylglycerophosphotidate, n-C14:1) | H2O + 2-tetradec-7-enoyl-sn-glycerol 3-phosphate => H+ + Glycerol-3-phosphate + tetradecenoate | cytosol | 3.1.1.5 | - | -
rxn08820: Lysophospholipase L2 (2-acylglycerophosphotidate, n-C16:0) | H2O + 2-hexadecanoyl-sn-glycerol 3-phosphate => H+ + Glycerol-3-phosphate + Palmitate | cytosol | 3.1.1.5 | - | -
rxn08821: Lysophospholipase L2 (2-acylglycerophosphotidate, n-C16:1) | H2O + 2-hexadec-9-enoyl-sn-glycerol 3-phosphate => H+ + Glycerol-3-phosphate + hexadecenoate | cytosol | 3.1.1.5 | - | -
rxn08822: Lysophospholipase L2 (2-acylglycerophosphotidate, n-C18:0) | H2O + 2-octadecanoyl-sn-glycerol 3-phosphate => H+ + Glycerol-3-phosphate + ocdca | cytosol | 3.1.1.5 | - | -
rxn08823: Lysophospholipase L2 (2-acylglycerophosphotidate, n-C18:1) | H2O + 2-octadec-11-enoyl-sn-glycerol 3-phosphate => H+ + Glycerol-3-phosphate + octadecenoate | cytosol | 3.1.1.5 | - | -
rxn08838: Lysophospholipase L2 (2-acylglycerophosphoethanolamine, n-C12:0) | H2O + 2-Acyl-sn-glycero-3-phosphoethanolamine dodecanoyl => H+ + Glycerophosphoethanolamine + ddca | cytosol | 3.1.1.5 | - | -
rxn08839: Lysophospholipase L2 (2-acylglycerophosphoethanolamine, n-C14:0) | H2O + 2-Acyl-sn-glycero-3-phosphoethanolamine tetradecanoyl => H+ + Glycerophosphoethanolamine + Myristic acid | cytosol | 3.1.1.5 | - | -
rxn08840: Lysophospholipase L2 (2-acylglycerophosphoethanolamine, n-C14:1) | H2O + 2-Acyl-sn-glycero-3-phosphoethanolamine tetradec-7-enoyl => H+ + Glycerophosphoethanolamine + tetradecenoate | cytosol | 3.1.1.5 | - | -
rxn08841: Lysophospholipase L2 (2-acylglycerophosphoethanolamine, n-C16:0) | H2O + 2-Acyl-sn-glycero-3-phosphoethanolamine (n-C16:0) => H+ + Palmitate + Glycerophosphoethanolamine | cytosol | 3.1.1.5 | - | -
rxn08842: Lysophospholipase L2 (2-acylglycerophosphoethanolamine, n-C16:1) | H2O + 2-Acyl-sn-glycero-3-phosphoethanolamine hexadec-9-enoyl => H+ + Glycerophosphoethanolamine + hexadecenoate | cytosol | 3.1.1.5 | - | -
rxn08843: Lysophospholipase L2 (2-acylglycerophosphoethanolamine, n-C18:0) | H2O + 2-Acyl-sn-glycero-3-phosphoethanolamine (n-C18:0) => H+ + Glycerophosphoethanolamine + ocdca | cytosol | 3.1.1.5 | - | -
rxn08844: Lysophospholipase L2 (2-acylglycerophosphoethanolamine, n-C18:1) | H2O + 2-Acyl-sn-glycero-3-phosphoethanolamine octadec-11-enoyl => H+ + Glycerophosphoethanolamine + octadecenoate | cytosol | 3.1.1.5 | - | -
rxn08845: Lysophospholipase L2 (2-acylglycerophosphoglycerol, n-C12:0) | H2O + 2-Acyl-sn-glycero-3-phosphoglycerol dodecanoyl => H+ + ddca + Glycerophosphoglycerol | cytosol | 3.1.1.5 | - | -
rxn08846: Lysophospholipase L2 (2-acylglycerophosphoglycerol, n-C14:0) | H2O + 2-Acyl-sn-glycero-3-phosphoglycerol tetradecanoyl => H+ + Glycerophosphoglycerol + Myristic acid | cytosol | 3.1.1.5 | - | -
rxn08847: Lysophospholipase L2 (2-acylglycerophosphoglycerol, n-C14:1) | H2O + 2-Acyl-sn-glycero-3-phosphoglycerol tetradec-7-enoyl => H+ + Glycerophosphoglycerol + tetradecenoate | cytosol | 3.1.1.5 | - | -
rxn08848: Lysophospholipase L2 (2-acylglycerophosphoglycerol, n-C16:0) | H2O + 2-Acyl-sn-glycero-3-phosphoglycerol hexadecanoyl => H+ + Palmitate + Glycerophosphoglycerol | cytosol | 3.1.1.5 | - | -
rxn08849: Lysophospholipase L2 (2-acylglycerophosphoglycerol, n-C16:1) | H2O + 2-Acyl-sn-glycero-3-phosphoglycerol hexadec-9-enoyl => H+ + Glycerophosphoglycerol + hexadecenoate | cytosol | 3.1.1.5 | - | -
rxn08850: Lysophospholipase L2 (2-acylglycerophosphoglycerol, n-C18:0) | H2O + 2-Acyl-sn-glycero-3-phosphoglycerol octadecanoyl => H+ + ocdca + Glycerophosphoglycerol | cytosol | 3.1.1.5 | - | -
rxn08851: Lysophospholipase L2 (2-acylglycerophosphoglycerol, n-C18:1) | H2O + 2-Acyl-sn-glycero-3-phosphoglycerol octadec-11-enoyl => H+ + Glycerophosphoglycerol + octadecenoate | cytosol | 3.1.1.5 | - | -
rxn08857: Lysyl-tRNA synthetase | ATP + L-Lysine + H+ + tRNA(Lys) => PPi + AMP + L-Lysine-tRNA (Lys) | cytosol | 6.1.1.6 | - | -
rxn08926: murein L,D-carboxypeptidase (murein5px4p) (periplasm) | H2O + two disacharide linked murein units, pentapeptide crosslinked tetrapeptide (A2pm->D-ala) (middle of chain) <=> Ala-Ala + two disacharide linked murein units, tripeptide crosslinked tetrapeptide (A2pm->D-ala) (middle of chain) | cytosol | 3.4.17.13 | - | -
rxn08928: murein L,D-carboxypeptidase (murein5p5p) (periplasm) | H2O + two linked disacharide pentapeptide murein units (uncrosslinked, middle of chain) <=> Ala-Ala + two linked disacharide pentapeptide and tripeptide murein units (uncrosslinked, middle of chain) | cytosol | 3.4.17.13 | - | -
rxn09010: 5'-nucleotidase (dIMP) | H2O + dIMP => Phosphate + H+ + Deoxyinosine | cytosol | 3.1.3.5 | - | -
rxn09011: nucleoside-triphosphatase (dITP) | H2O + dITP => Phosphate + H+ + dIDP | cytosol | 3.6.1.15 | - | -
rxn09012: nucleoside-triphosphatase (XTP) | H2O + XTP => Phosphate + H+ + XDP | cytosol | 3.6.1.15 | - | -
rxn09016: Nucleoside triphosphate tripolyhydrolase | H2O + GTP => H+ + Guanosine + Triphosphate | cytosol | 3.1.5.1 | - | -
rxn09340: UDP-N-acetyl-D-galactosamine pyrophosphohydrolase (periplasm) | H2O + UDP-N-acetyl-D-galactosamine => UMP + N-Acetyl-D-galactosamine 1-phosphate | cytosol | 3.6.1.45 | - | -
rxn09341: UDP-N-acetyl-D-glucosamine pyrophosphohydrolase (periplasm) | H2O + UDP-N-acetylglucosamine => UMP + N-Acetyl-D-glucosamine1-phosphate | cytosol | 3.6.1.45 | - | -
rxn09348: UDPgalactose pyrophosphohydrolase | H2O + UDP-galactose => UMP + D-Galactose 1-phosphate | cytosol | 3.6.1.45 | - | -
rxn09355: UDP-D-glucuronate pyrophosphohydrolase (periplasm) | H2O + UDPglucuronate => UMP + D-Glucuronate 1-phosphate | cytosol | 3.6.1.45 | - | -
rxn09399: 1,4-alpha-glucan branching enzyme | Amylose <=> Glycogen | cytosol | 2.4.1.18 | - | -
rxn05740: cpd00155 phosphorylase | Phosphate + H+ + Glycogen <=> Glucose-1-phosphate + glycogen(n-1) | cytosol | 2.4.1.1 | - | -
rxn10363: glycogen phosphorylase | Phosphate + H+ + branching glycogen <=> Glucose-1-phosphate + glycogen(n-1)branch | cytosol | 2.4.1.1 | - | -
rxn08615: glycogen synthase (ADPGlc) | ADPglucose + glycogen(n-1) <=> ADP + Glycogen | cytosol | 2.4.1.21 | - | -
rxn08605: 1,4-alpha-glucan branching enzyme (glycogen -> bglycogen) | Glycogen <=> branching glycogen | cytosol | 2.4.1.18 | - | -
rxn09445: fatty-acid--CoA ligase (n-C26:0), peroxisomal | ATP + CoA + H+ + hexacosanoate => PPi + AMP + Hexacosanoyl-CoA | cytosol | 6.2.1.3 | - | -
rxn09446: fatty-acid--CoA ligase (n-C24:0), peroxisomal | ATP + CoA + H+ + tetracosanoate => PPi + AMP + Lignoceroyl-CoA | cytosol | 6.2.1.3 | - | -
rxn09447: fatty-acid--CoA ligase (octadecynoate) | ATP + CoA + H+ + octadecynoate => PPi + AMP + Octadecynoyl-CoA | cytosol | 6.2.1.3 | - | -
rxn09473: 3-hydroxyacyl-CoA dehydratase (3-hydroxyhexacosyl-CoA), peroxisomal | H2O + trans-Hexacos-2-enoyl-CoA <=> (S)-3-Hydroxyhexacosyl-CoA | cytosol | 4.2.1.17 | - | -
rxn09516: nucleoside-triphosphatase (dGTP) | H2O + dGTP => Phosphate + H+ + dGDP | cytosol | 3.6.1.15 | - | -
rxn90002 | H+ + 3-Phosphoglycerate + dGTP <=> 1,3-Bisphospho-D-glycerate + dGDP | cytosol | 2.7.2.3 | - | -
rxn90003 | H+ + dATP + 3-Phosphoglycerate <=> dADP + 1,3-Bisphospho-D-glycerate | cytosol | 2.7.2.3 | - | -
rxn09564: ATP adenylyltransferase | GDP + GTP <=> Phosphate + H+ + GppppG | cytosol | 2.7.7.53 | - | -
rxn09565: ATP adenylyltransferase | Phosphate + H+ + P1-(5'-adenosyl),P4-(5'-guanosyl) tetraphosphate => ADP + GTP | cytosol | 2.7.7.53 | - | -
rxn09616: mevalonate kinase (ctp) | CTP + Mevalonic acid => CDP + 5-phosphomevalonate | cytosol | 2.7.1.36 | - | -
rxn09633: 4-amino-5-hydroxymethyl-2-methylpyrimidine synthetase | AIR => Phosphate + Glycolaldehyde + Toxopyrimidine | cytosol | - | - | -
rxn09888: cytosine 5-methyltransferase | S-Adenosyl-L-methionine + Cytosine => S-Adenosyl-homocysteine + H+ + 5-Methylcytosine | cytosol | 2.1.1.37 | - | -
rxn09952: alpha-amylase | Starch <=> Dextrin | cytosol | 3.2.1.1 | - | -
rxn10019: fatty-acid--CoA ligase (Iso-C16:1) | ATP + CoA + Fatty acid (Iso-C16:1) => PPi + AMP + Iso-C16:1 CoA | cytosol | 6.2.1.3 | - | -
rxn10020: fatty-acid--CoA ligase (anteiso-C17:1) | ATP + CoA + Fatty acid (Anteiso-C17:1) => PPi + AMP + Anteiso-C17:1 CoA | cytosol | 6.2.1.3 | - | -
rxn10021: fatty-acid--CoA ligase (Iso-C17:1) | ATP + CoA + Fatty acid (Iso-C17:1) => PPi + AMP + Iso-C17:1 CoA | cytosol | 6.2.1.3 | - | -
rxn10054: dCMP deaminase (CMP) | H2O + CMP + H+ => NH3 + UMP | cytosol | 3.5.4.12 | - | -
rxn10056: NAD kinase (GTP) | NAD + GTP => NADP + GDP | cytosol | 2.7.1.23 | - | -
rxn10058: NAD kinase (dGTP) | NAD + dGTP => NADP + dGDP | cytosol | 2.7.1.23 | - | -
rxn10060: NAD kinase (dTTP) | NAD + TTP => NADP + dTDP | cytosol | 2.7.1.23 | - | -
rxn10091: cob(I)alamin adenosyltransferase | H2O + ATP + Cbl <=> Phosphate + PPi + Calomide | cytosol | 2.5.1.17 | - | -
rxn10192: CDP-glycerol:poly(glycerophosphate) glycerophosphotransferase | 45 CDPglycerol + N-Acetyl-beta-D-mannosaminyl-1,4-N-acetyl-D- glucosaminyldiphosphoundecaprenol => 45 CMP + Prenol-45n teichoic acid | cytosol | 2.7.8.12 | - | -
rxn10232: isoheptadecanoyl-phosphatidylserine decarboxylase | CO2 + Diisoheptadecanoylphosphatidylethanolamine => 2 H+ + Diisoheptadecanoylphosphatidylserine | cytosol | 4.1.1.65 | - | -
rxn10233: anteisoheptadecanoyl-phosphatidylserine decarboxylase | CO2 + Dianteisoheptadecanoylphosphatidylethanolamine => 2 H+ + Dianteisoheptadecanoylphosphatidylserine | cytosol | 4.1.1.65 | - | -
rxn10234: isotetradecanoyl-phosphatidylserine decarboxylase | CO2 + Diisotetradecanoylphosphatidylethanolamine => 2 H+ + Diisotetradecanoylphosphatidylserine | cytosol | 4.1.1.65 | - | -
rxn10235: isopentadecanoyl-phosphatidylserine decarboxylase | CO2 + Diisopentadecanoylphosphatidylethanolamine => 2 H+ + Diisopentadecanoylphosphatidylserine | cytosol | 4.1.1.65 | - | -
rxn10236: anteisopentadecanoyl-phosphatidylserine decarboxylase | CO2 + Dianteisopentadecanoylphosphatidylethanolamine => 2 H+ + Dianteisopentadecanoylphosphatidylserine | cytosol | 4.1.1.65 | - | -
rxn10237: isohexadecanoyl-phosphatidylserine decarboxylase | CO2 + Diisohexadecanoylphosphatidylethanolamine => 2 H+ + Diisohexadecanoylphosphatidylserine | cytosol | 4.1.1.65 | - | -
rxn10253: isoheptadecanoyl-Diacylglycerol kinase | ATP + 1,2-Diisoheptadecanoyl-sn-glycerol => ADP + 1,2-diisoheptadecanoyl-sn-glycerol 3-phosphate | cytosol | 2.7.1.107 | - | -
rxn10254: anteisoheptadecanoyl-Diacylglycerol kinase | ATP + 1,2-Dianteisoheptadecanoyl-sn-glycerol => ADP + 1,2-dianteisoheptadecanoyl-sn-glycerol 3-phosphate | cytosol | 2.7.1.107 | - | -
rxn10255: isotetradecanoyl-Diacylglycerol kinase | ATP + 1,2-Diisotetradecanoyl-sn-glycerol => ADP + 1,2-diisotetradecanoyl-sn-glycerol 3-phosphate | cytosol | 2.7.1.107 | - | -
rxn10256: isopentadecanoyl-Diacylglycerol kinase | ATP + 1,2-Diisopentadecanoyl-sn-glycerol => ADP + 1,2-diisopentadecanoyl-sn-glycerol 3-phosphate | cytosol | 2.7.1.107 | - | -
rxn10257: anteisopentadecanoyl-Diacylglycerol kinase | ATP + 1,2-Dianteisopentadecanoyl-sn-glycerol => ADP + 1,2-dianteisopentadecanoyl-sn-glycerol 3-phosphate | cytosol | 2.7.1.107 | - | -
rxn10258: isohexadecanoyl-Diacylglycerol kinase | ATP + 1,2-Diisohexadecanoyl-sn-glycerol => ADP + 1,2-diisohexadecanoyl-sn-glycerol 3-phosphate | cytosol | 2.7.1.107 | - | -
rxn10289: palmitoyl-lipoteichoic acid synthesis (n=24), linked, unsubstituted | 24 CDPglycerol + Diglucosyl-1,2 dipalmitoylglycerol => 24 CMP + Palmitoyllipoteichoic acid (n=24), linked, unsubstituted | cytosol | 2.7.8.12 | - | -
rxn10290: myristoyl-lipoteichoic acid synthesis (n=24), linked, unsubstituted | 24 CDPglycerol + Diglucosyl-1,2 dimyristoylglycerol => 24 CMP + Myristoyllipoteichoic acid (n=24), linked, unsubstituted | cytosol | 2.7.8.12 | - | -
rxn10291: stearoyl-lipoteichoic acid synthesis (n=24), linked, unsubstituted | 24 CDPglycerol + Diglucosyl-1,2 distearoylglycerol => 24 CMP + Stearoyllipoteichoic acid (n=24), linked, unsubstituted | cytosol | 2.7.8.12 | - | -
rxn10292: isoheptadecanoyl-lipoteichoic acid synthesis (n=24), linked, unsubstituted | 24 CDPglycerol + Diglucosyl-1,2 diisoheptadecanoylglycerol => 24 CMP + Isoheptadecanoyllipoteichoic acid (n=24), linked, unsubstituted | cytosol | 2.7.8.12 | - | -
rxn10293: anteisoheptadecanoyl-lipoteichoic acid synthesis (n=24), linked, unsubstituted | 24 CDPglycerol + Diglucosyl-1,2 dianteisoheptadecanoylglycerol => 24 CMP + Anteisoheptadecanoyllipoteichoic acid (n=24), linked, unsubstituted | cytosol | 2.7.8.12 | - | -
rxn10294: isotetradecanoyl-lipoteichoic acid synthesis (n=24), linked, unsubstituted | 24 CDPglycerol + Diglucosyl-1,2 diisotetradecanoylglycerol => 24 CMP + Isotetradecanoyllipoteichoic acid (n=24), linked, unsubstituted | cytosol | 2.7.8.12 | - | -
rxn10295: isopentadecanoyl-lipoteichoic acid synthesis (n=24), linked, unsubstituted | 24 CDPglycerol + Diglucosyl-1,2 diisopentadecanoylglycerol => 24 CMP + Isopentadecanoyllipoteichoic acid (n=24), linked, unsubstituted | cytosol | 2.7.8.12 | - | -
rxn10296: anteisopentadecanoyl-lipoteichoic acid synthesis (n=24), linked, unsubstituted | 24 CDPglycerol + Diglucosyl-1,2 dianteisopentadecanoylglycerol => 24 CMP + Anteisopentadecanoyllipoteichoic acid (n=24), linked, unsubstituted | cytosol | 2.7.8.12 | - | -
rxn10297: isohexadecanoyl-lipoteichoic acid synthesis (n=24), linked, unsubstituted | 24 CDPglycerol + Diglucosyl-1,2 diisohexadecanoylglycerol => 24 CMP + Isohexadecanoyllipoteichoic acid (n=24), linked, unsubstituted | cytosol | 2.7.8.12 | - | -
rxn10404: fatty-acid--CoA ligase (Iso-C14:0) | ATP + CoA + H+ + fa1 => PPi + AMP + Iso-C14:0 CoA | cytosol | 6.2.1.3 | - | -
rxn10405: fatty-acid--CoA ligase (anteiso-C15:0) | ATP + CoA + H+ + fa4 => PPi + AMP + Anteiso-C15:0 CoA | cytosol | 6.2.1.3 | - | -
rxn10406: fatty-acid--CoA ligase (Iso-C15:0) | ATP + CoA + H+ + fa3 => PPi + AMP + Iso-C15:0 CoA | cytosol | 6.2.1.3 | - | -
rxn10407: fatty-acid--CoA ligase (Iso-C16:0) | ATP + CoA + H+ + fa6 => PPi + AMP + Iso-C16:0 CoA | cytosol | 6.2.1.3 | - | -
rxn10408: fatty-acid--CoA ligase (anteiso-C17:0) | ATP + CoA + H+ + fa12 => PPi + AMP + Anteiso-C17:0 CoA | cytosol | 6.2.1.3 | - | -
rxn10409: fatty-acid--CoA ligase (Iso-C17:0) | ATP + CoA + H+ + fa11 => PPi + AMP + Iso-C17:0 CoA | cytosol | 6.2.1.3 | - | -
rxn11548: S-Adenosyl-L-methionine:tRNA (guanine-N1-)-methyltransferase | S-Adenosyl-L-methionine + tRNA guanine => S-Adenosyl-homocysteine + H+ + tRNA containing N1-methylguanine | cytosol | 2.1.1.31 | - | -
rxn11564: S-Adenosyl-L-methionine:tRNA (guanosine-2'-O-)-methyltransferase | S-Adenosyl-L-methionine + tRNA guanine => S-Adenosyl-homocysteine + H+ + tRNA containing 2'-O-methylguanosine | cytosol | 2.1.1.34 | - | -
rxn11599 | H2O + Penicillin G => H+ + Benzylpenicilloic acid | cytosol | 3.5.2.6 | - | -
rxn11663: 4-(phosphonooxy)threonine:NAD oxidoreductase | NAD + 4-(Phosphonooxy)-threonine <=> NADH + CO2 + 3-Amino-2-oxopropyl phosphate | cytosol | 1.1.1.262 | - | -
rxn12218: ferrochelatase | Fe2+ + Protoporphyrin <=> Heme + 2 H+ | cytosol | - | - | -
rxn12778: adenine phosphoribosyltransferase | PPi + AICAR <=> PRPP + C04051 | cytosol | 2.4.2.7 | - | -
rxn13420: 3-Hydroxybutyryl-CoA-hydratase | H2O + Crotonyl-CoA <=> 3-Hydroxybutyryl-CoA | cytosol | - | - | -
rxn13421: 3-Hydroxybutyryl-CoA-reductase | NAD + 3-Hydroxybutyryl-CoA <=> NADH + H+ + Acetoacetyl-CoA | cytosol | - | - | -
rxn13705: ferredoxin-NADP reductase | NADP + H+ + ferrodoxin (reduced form 4:2) <=> NADPH + ferrodoxin (oxidized form 4:2) | cytosol | 1.18.1.2 | - | -
rxn13741: proline oxidase | L-Proline + Ubiquinone-8 => H+ + 1-Pyrroline-5-carboxylate + Ubiquinol-8 | cytosol | 1.5.1.2 | - | -
rxn13936: Peptidoglycan subunit synthesis | 2 Undecaprenyl-diphospho-N-acetylmuramoyl--N-acetylglucosamine-L-ala-D-glu-meso-2-6-diaminopimeloyl-D-ala-D-ala => 2 H+ + 2 Bactoprenyl diphosphate + two linked disacharide pentapeptide murein units (uncrosslinked, middle of chain) | cytosol | - | - | -
rxn14093: ATP:N-acetyl-D-hexosamine 1-phosphotransferase | ATP + N-Acetyl-D-hexosamine <=> ADP + N-Acetyl-alpha-D-hexosamine 1-phosphate | cytosol | 2.7.1.162 | - | -
rxn14132: [enzyme]-S-sulfanylcysteine:tRNA-uridine sulfurtransferase(ATP-hydrolysing) | ATP + tRNA uridine + C15812 <=> PPi + AMP + C15811 + tRNA containing s2U | cytosol | 2.8.1.4 | - | -
rxn14399: N-acyl-L-homoserine-lactone lactonohydrolase | H2O + N-Acyl-L-homoserine lactone <=> N-Acyl-L-homoserine | cytosol | 3.1.1.81 | - | -
rxn03371: AMP,sulfite:(acceptor) oxidoreductase | AMP + Cytochrome c3+ + Selenite => 2 H+ + Cytochrome c2+ + Adenylylselenate | cytosol | 1.8.99.2 | - | -
rxn13994: AMP,sulfite:(acceptor) oxidoreductase | 2 Cytochrome c2+ + Adenylylselenate => AMP + 2 Cytochrome c3+ + Selenite | cytosol | 1.8.99.2 | - | -
rxn06181: ATP:[protein]-L-tyrosine O-phosphotransferase (receptor-type) | ATP + Protein tyrosine => ADP + Protein tyrosine phosphate | cytosol | 2.7.10.1, 2.7.10.2, 2.7.12.1, 2.7.12.2 | - | -
rxn06182: Protein-tyrosine-phosphate phosphohydrolase | H2O + Protein tyrosine phosphate => Phosphate + H+ + Protein tyrosine | cytosol | 3.1.3.48 | - | -
rxn08519: flavodoxin reductase (NADPH) | NADPH + H+ + flavodoxin (oxidized) <=> NADP + flavodoxin (reduced) | cytosol | 1.18.1.2 | - | -
rxn09235: ribonucleoside-triphosphate reductase (ATP) (flavodoxin) | ATP + flavodoxin (reduced) <=> H2O + dATP + flavodoxin (oxidized) | cytosol | - | - | -
rxn09237: ribonucleoside-triphosphate reductase (CTP) (flavodoxin) | CTP + flavodoxin (reduced) <=> H2O + dCTP + flavodoxin (oxidized) | cytosol | - | - | -